Photosynthesis > photophosphorylation > photosystem II > LHC-II complex
Arabidopsis thaliana, MapMan bin assignment (MapMan store resource 532)

Identifier: 1.1.1.1
Parent bin: Photosynthesis > photophosphorylation > photosystem II
Child terms with annotated genes: Photosynthesis > photophosphorylation > photosystem II > LHC-II complex > component LHCb1/2/3 (9); Photosynthesis > photophosphorylation > photosystem II > LHC-II complex > component LHCb4 (3); Photosynthesis > photophosphorylation > photosystem II > LHC-II complex > component LHCb5 (1); Photosynthesis > photophosphorylation > photosystem II > LHC-II complex > component LHCb6 (1); Photosynthesis > photophosphorylation > photosystem II > LHC-II complex > component LHCq (1)

Photosynthesis > photophosphorylation > photosystem II > LHC-II complex > component LHCb1/2/3 (9):
LHB1B2 LHCB3 LHB1B1 CAB3 LHCB2.2 CAB1 LHCB2.3 LHCB2.1 CAB2

Photosynthesis > photophosphorylation > photosystem II > LHC-II complex > component LHCb4 (3):
LHCB4.3, LHCB4.1, LHCB4.2

Photosynthesis > photophosphorylation > photosystem II > LHC-II complex > component LHCb5 (1):
- LHCB5 (light harvesting complex of photosystem II 5)

Photosynthesis > photophosphorylation > photosystem II > LHC-II complex > component LHCb6 (1):
LHCB6

Photosynthesis > photophosphorylation > photosystem II > LHC-II complex > component LHCq (1):
AT1G76570
